MapMan bin: Coenzyme metabolism > chlorophyll metabolism > chlorophyll catabolism > chlorophyll dephytylase (CLD)
Species: Erigeron canadensis
Database: MapMan bin assignment (PLAZA 5.0)
Identifier: 7.13.2.2
Parent bin: Coenzyme metabolism > chlorophyll metabolism > chlorophyll catabolism

Genes assigned to this bin (1):
- ECA232G4321
